One subsystem of Gut microbiome atlas model msp_0454, a genome-scale metabolic model of unclassified Clostridium (metagenomic species pangenome msp_0454): 11 reactions.
The model file names no subsystems; reactions are grouped by the subsystem or pathway that their identifiers have in BiGG, VMH, KEGG or MetaCyc, so a group may be only a fragment of its pathway.

1. 5'-deoxy-5-fluorocytidine aminohydrolase, EC 3.5.4.5
   NH3 + Doxifluridine → H2O + H+ + 5'-Deoxy-5-fluorocytidine  (cytosol)

2. 5,6-dihydro-5-fluorouracil amidohydrolase, EC 3.5.2.2
   H2O + 5-Fluorodihydrouracil → H+ + 2-Fluoro-3-ureidopropionic acid  (cytosol)

3. 5-fluorouridine monophosphate:diphosphate, EC 2.4.2.10
   PRPP + 5-FU → PPi + 5-Fluorouridine monophosphate  (cytosol)

4. ATP:5-fluorouridine 5'-phosphotransferase, EC 2.7.1.48
   ATP + 5-Fluorouridine ⇌ ADP + 5-Fluorouridine monophosphate  (cytosol)

5. ATP:5-fluorodeoxyuridine 5'-phosphotransferase, EC 2.7.1.21
   ATP + Floxuridine → ADP + 5-Fluorodeoxyuridine monophosphate  (cytosol)

6. 6-thioinosine 5'-monophosphate:diphosphate, EC 2.4.2.8
   PRPP + Mercaptopurine ⇌ PPi + 6-Thioinosine 5'-monophosphate  (cytosol)

7. 6-thioinosine 5'-monophosphate:NAD+ oxidoreductase, EC 1.1.1.205
   H2O + NAD + 6-Thioinosine 5'-monophosphate ⇌ NADH + H+ + 6-Thioxanthine 5'-monophosphate  (cytosol)

8. 6-methylthiopurine 5'-monophosphate ribonucleotide:diphosphate, EC 2.4.2.8
   PRPP + 6-Methylmercaptopurine → PPi + 6-Methylthioinosine-5'-monophosphate  (cytosol)

9. 6-thioguanosine monophosphate:diphosphate, EC 2.4.2.8
   PRPP + Thioguanine ⇌ PPi + 6-Thioguanosine monophosphate  (cytosol)

10. 6-thioxanthine 5'-monophosphate:L-glutamine amido-ligase, EC 6.3.5.2
   PPi + AMP + L-Glutamate + H+ + 6-Thioguanosine monophosphate → H2O + ATP + L-Glutamine + 6-Thioxanthine 5'-monophosphate  (cytosol)

11. SN38 glucuronide glucuronosohydrolase, EC 3.2.1.31
   H2O + SN-38G → Glucuronate + SN-38  (cytosol)

Subsystem: Drug metabolism - other enzymes